Carbohydrate-active enzymes of one genome, by CAZy family (locus or protein name [GenBank protein]).
Glycoside Hydrolases (GH) in 15 proteins; GlycosylTransferases (GT) in 33 proteins; Carbohydrate Esterases (CE) in 2 proteins; Carbohydrate-Binding Modules (CBM) in 5 proteins

GH2
  NCTC13378_00657 (LacZ) [VEG70132.1]
GH3
  NCTC13378_01432 (NagZ) [VEG71645.1]
GH13
  NCTC13378_01970 (TreC) [VEG72664.1]
GH23
  NCTC13378_01106 (SlT) [VEG71005.1]
  NCTC13378_00048 (MltF) [VEG68919.1]
  NCTC13378_01900 (MltC) [VEG72537.1]
GH24
  NCTC13378_00769 [VEG70350.1]
GH32
  NCTC13378_00408 (ScrB) [VEG69649.1]
GH77
  NCTC13378_02098 (Malq_2) [VEG72896.1]
  NCTC13378_00663 (Malq_1) [VEG70144.1]
GH102
  NCTC13378_01336 (MltA) [VEG71436.1]
GH103
  NCTC13378_00490 (MltB) [VEG69807.1]
GHnc
  NCTC13378_01729 (YceG) [VEG72240.1]
GT2
  NCTC13378_00489 (PimF) [VEG69805.1]
  NCTC13378_00444 (KfoC) [VEG69720.1]
  NCTC13378_00488 [VEG69803.1]
  NCTC13378_01391 (Hyad_2) [VEG71540.1]
  NCTC13378_00103 (SunS) [VEG69032.1]
  NCTC13378_01572 (Hyad_3) [VEG71913.1]
  NCTC13378_01390 (Hyad_1) [VEG71538.1]
GT4
  NCTC13378_00102 (PimB) [VEG69030.1]
GT5
  NCTC13378_00667 (GlgA) [VEG70152.1]
GT6
  NCTC13378_00863 (fragment) [VEG70534.1]
GT9
  NCTC13378_02017 (RfaF) [VEG72753.1]
  NCTC13378_02016 (RfaC) [VEG72751.1]
  NCTC13378_01958 (OpsX) [VEG72645.1]
GT14
  NCTC13378_01386 [VEG71530.1]
GT19
  NCTC13378_00347 (LpxB) [VEG69526.1]
GT25
  NCTC13378_01948 (Lex1) [VEG72628.1]
  NCTC13378_00445 (LosA) [VEG69722.1]
GT28
  NCTC13378_01314 (MurG) [VEG71390.1]
GT30
  NCTC13378_02094 (WaaA) [VEG72890.1]
GT32
  NCTC13378_01949 [VEG72630.1]
GT35
  NCTC13378_00668 (Glgp_1) [VEG70154.1]
  NCTC13378_02097 (Glgp_2) [VEG72895.1]
GT41
  NCTC13378_00063 [VEG68949.1]
GT51
  NCTC13378_01108 (MtgA) [VEG71009.1]
  NCTC13378_01562 (MrcA) [VEG71893.1]
  NCTC13378_01279 (MrcB) [VEG71328.1]
GT111
  NCTC13378_01394 [VEG71548.1]
GT119
  NCTC13378_01679 (RodA) [VEG72143.1]
  NCTC13378_01315 (FtsW) [VEG71392.1]
GT121
  NCTC13378_01380 (RfaL) [VEG71518.1]
GT127
  NCTC13378_01389 [VEG71536.1]
GT129
  NCTC13378_00487 [VEG69801.1]
GTnc
  NCTC13378_01392 [VEG71543.1]
CE9
  NCTC13378_01284 (NagA) [VEG71339.1]
CE11
  NCTC13378_01308 (LpxC) [VEG71378.1]
CBM48+GH13
  NCTC13378_00665 (GlgX) [VEG70148.1]
  NCTC13378_00664 (GlgB) [VEG70146.1]
CBM50
  NCTC13378_01731 (Lppb_1) [VEG72244.1]
  NCTC13378_00185 (YgaU) [VEG69208.1]
CBM50+CBM50
  NCTC13378_01149 (AmiB) [VEG71089.1]

The entry described above is [Pasteurella] aerogenes NCTC13378.